Organism: Thermaerobacter marianensis DSM 12885. Proteins placed by automatic annotation (unreviewed entries).

Sub-pathway: isopentenyl diphosphate from 1-deoxy-D-xylulose 5-phosphate
Step 1 of 6: 1-deoxy-D-xylulose-5-phosphate reductoisomerase (EC 1.1.1.267). Genes: dxr (Tmar_1010, E6SJR0)
  2-C-methyl-D-erythritol 4-phosphate + NADP(+) = 1-deoxy-D-xylulose 5-phosphate + NADPH + H(+) [RHEA:13717]
Step 3 of 6: 4-(cytidine 5'-diphospho)-2-C-methyl-D-erythritol kinase (EC 2.7.1.148). Genes: ispE (Tmar_0089, E6SL12)
  4-CDP-2-C-methyl-D-erythritol + ATP = 4-CDP-2-C-methyl-D-erythritol 2-phosphate + ADP + H(+) [RHEA:18437]
Step 4 of 6: 2-C-methyl-D-erythritol 2,4-cyclodiphosphate synthase (EC 4.6.1.12); 2-C-methyl-D-erythritol 4-phosphate cytidylyltransferase (EC 2.7.7.60). Genes: ispDF (Tmar_2317, E6SLF2)
  4-CDP-2-C-methyl-D-erythritol 2-phosphate = 2-C-methyl-D-erythritol 2,4-cyclic diphosphate + CMP [RHEA:23864]
  2-C-methyl-D-erythritol 4-phosphate + CTP + H(+) = 4-CDP-2-C-methyl-D-erythritol + diphosphate [RHEA:13429]
Step 5 of 6: (E)-4-hydroxy-3-methylbut-2-enyl-diphosphate synthase (flavodoxin) (EC 1.17.7.3). Genes: ispG (Tmar_1012, E6SJR2)
  (2E)-4-hydroxy-3-methylbut-2-enyl diphosphate + oxidized [flavodoxin] + H2O + 2 H(+) = 2-C-methyl-D-erythritol 2,4-cyclic diphosphate + reduced [flavodoxin] [RHEA:43604]
Step 6 of 6: 4-hydroxy-3-methylbut-2-enyl diphosphate reductase (EC 1.17.7.4). Genes: ispH (Tmar_0761, E6SIH0)
  isopentenyl diphosphate + 2 oxidized [2Fe-2S]-[ferredoxin] + H2O = (2E)-4-hydroxy-3-methylbut-2-enyl diphosphate + 2 reduced [2Fe-2S]-[ferredoxin] + 2 H(+) [RHEA:24488]
  dimethylallyl diphosphate + 2 oxidized [2Fe-2S]-[ferredoxin] + H2O = (2E)-4-hydroxy-3-methylbut-2-enyl diphosphate + 2 reduced [2Fe-2S]-[ferredoxin] + 2 H(+) [RHEA:24825]

Pathway: isopentenyl diphosphate biosynthesis via DXP pathway (isoprenoid biosynthesis) in Thermaerobacter marianensis DSM 12885.
